Complex: Predicted complex SSK1-SSK2-SSK22
Organism: Saccharomyces cerevisiae S288C
Complex Portal accession: CPX-27161

Components:
SSK22 (Serine/threonine-protein kinase SSK22, UniProt P25390)
SSK2 (MAP kinase kinase kinase SSK2, UniProt P53599)
SSK1 (Osmolarity two-component system protein SSK1, UniProt Q07084)

Evidence: machine learning method evidence used in automatic assertion (ECO:0008004)